Spermidine biosynthesis in Spirosoma sordidisoli

Class: Amine and polyamine biosynthesis. Proteins placed by automatic annotation (unreviewed entries).

Sub-pathway: spermidine from putrescine
Step 1 of 1: spermidine synthase (EC 2.5.1.16). Genes: speE (EQG79_20305, A0A4V1RW15)
  S-adenosyl 3-(methylsulfanyl)propylamine + putrescine = S-methyl-5'-thioadenosine + spermidine + H(+) [RHEA:12721]
